Protein ubiquitination in Capitella teleta

Class: Protein modification. Proteins placed by automatic annotation (unreviewed entries).

Member: non-specific serine/threonine protein kinase (EC 2.7.11.1). Genes: CapteG224355 (R7VLW5)
  L-threonyl-[protein] + ATP = O-phospho-L-threonyl-[protein] + ADP + H(+) [RHEA:46608]
  L-seryl-[protein] + ATP = O-phospho-L-seryl-[protein] + ADP + H(+) [RHEA:17989]
Other members. Genes: CapteG226634 (R7T5K9), CapteG219532 (R7T6Z5), CapteG217977 (R7TA07), CapteG195788 (R7TBG8), CapteG153753 (R7TCM7), CapteG220633 (R7TE77), CapteG182882 (R7TEK9), CapteG172844 (R7TG62), CapteG148333 (R7TJF4), CapteG134735 (R7TLS3), CapteG225074 (R7TMV3), CapteG134741 (R7TN44), CapteG174092 (R7TPF4), CapteG173167 (R7TQ36), CapteG224504 (R7TZN3), CapteG153266 (R7U197), CapteG165412 (R7U1B5), CapteG220818 (R7U1U2), CapteG224089 (R7U3Z5), CapteG127908 (R7UDW6), CapteG225834 (R7UF48), CapteG20741 (R7UG59), CapteG164360 (R7UK22), CapteG174096 (R7UL77), CapteG221977 (R7UPN0), CapteG153103 (R7UUW2), CapteG176677 (R7UVI9), CapteG220674 (R7UWL9), CapteG184443 (R7UYE6), CapteG218257 (R7V4R8), CapteG162959 (R7V5I4), CapteG174178 (R7V643), CapteG121014 (R7VAA9), CapteG225184 (R7VE13), CapteG164474 (R7VG07), CapteG220308 (R7VL64), CapteG183023 (R7VLB0), CapteG167590 (X1ZB38)
